Glutathione metabolism in Zasmidium cellare ATCC 36951

Class: Sulfur metabolism. Proteins placed by automatic annotation (unreviewed entries).

Member: glutathione gamma-glutamate hydrolase (EC 3.4.19.13); gamma-glutamyltransferase (EC 2.3.2.2). Genes: M409DRAFT_54848 (A0A6A6CJY2)
  an S-substituted glutathione + H2O = an S-substituted L-cysteinylglycine + L-glutamate [RHEA:59468]
  an N-terminal (5-L-glutamyl)-[peptide] + an alpha-amino acid = 5-L-glutamyl amino acid + an N-terminal L-alpha-aminoacyl-[peptide] [RHEA:23904]
  glutathione + H2O = L-cysteinylglycine + L-glutamate [RHEA:28807]
